# beta-Alanine metabolism - Halorussus gelatinilyticus
KEGG pathway haxz00410
Organism: Halorussus gelatinilyticus (Prokaryotes > Archaea > Methanobacteriota > Halorussus)
Genes are placed on KEGG's reference pathway by orthology. The organism may not use every step.
Class: Metabolism > Metabolism of other amino acids

Reactions:
- beta-Alanine <=> 3-Oxopropanoate. beta-Alanine + 2-Oxoglutarate <=> 3-Oxopropanoate + L-Glutamate (R00908, EC 2.6.1.19, 2.6.1.55). Catalysed by 4-aminobutyrate aminotransferase: M0R88_00490; taurine---2-oxoglutarate transaminase: M0R88_05645.
- beta-Alanine => D-4'-Phosphopantothenate. ATP + (R)-4-Phosphopantoate + beta-Alanine <=> AMP + Diphosphate + D-4'-Phosphopantothenate (R09379, EC 6.3.2.36). Catalysed by 4-phosphopantoate---beta-alanine ligase: M0R88_10990.
- L-Aspartate => beta-Alanine. L-Aspartate <=> beta-Alanine + CO2 (R00489, EC 4.1.1.11). Catalysed by tyrosine decarboxylase / aspartate 1-decarboxylase: mfnA (M0R88_11500).
- 3-Aminopropanal => beta-Alanine. 3-Aminopropanal + NAD+ + H2O <=> beta-Alanine + NADH + H+ (R00904, EC 1.2.1.3). Catalysed by aldehyde dehydrogenase (NAD+): M0R88_00435, M0R88_07970, M0R88_16980.
- 4-Aminobutyraldehyde => 4-Aminobutanoate. 4-Aminobutyraldehyde + NAD+ + H2O <=> 4-Aminobutanoate + NADH + H+ (R02549, EC 1.2.1.3). Catalysed by aldehyde dehydrogenase (NAD+): M0R88_00435, M0R88_07970, M0R88_16980.
